NAD salvage (plants)

Organism: Oryza sativa japonica
Source: OryzaCyc PMN 17 (computationally predicted pathway/genome database)

Identifier: PWY-5381
Pathway class: NAD Biosynthesis
Linked pathways: β-nicotinate D-ribonucleotide -> NAD de novo biosynthesis I
References: PMID 4306794, 16714307, 11198422

Summary:
Supporting evidence for this pathway in Oryza sativa Japonica Group: This pathway is on the list of Accept-If-Predicted Pathways (AIPP) generated for the COMET project, which includes pathways that are present widely throughout the plant kingdom. The AIPP list contains pathways that are automatically accepted if they are predicted for any plant species database. However, AIPP pathways are not automatically imported into databases if they are not predicted by the Pathologic program. Summary from MetaCyc: General Background The dinucleotides NAD and NADP are ubiquitous electron carriers and coenzymes that participate in almost every metabolic pathway in the cell [PMID 16714307]. The biosynthesis of NAD in plants is achieved via two major routes - a de novo biosynthesis (see NAD de novo biosynthesis I) and a salvage pathway (this pathway). The salvage pathway shown here summarizes the various routes of degradation and salvage of pyridine compounds that have been reported from plants [PMID 4306794]. Depending on the plant species investigated and/or environmental conditions, this cycle may involve a varying number of steps [PMID 15837705]. The pyridine nucleotide cycling pathway ensures the homeostatic replenishment of NAD when the coenzyme has been involved in NAD consuming reactions. The pathway is fairly similar to the bacterial variant (NAD salvage pathway I (PNC VI cycle)) with the exception that some enzymes, e.g. NMN amidohydrolase, NAD synthase (NH3-dependent) have not been identified in plants, and that plants are capable of by-passing enzymes under certain conditions, hence conferring a broader adaptability [PMID 16714307]. About This Pathway The anaplerotic enzyme of the pyridine nucleotide cycle is EC 2.4.2.19 (QPRtase) (NAD de novo biosynthesis I) forming β-nicotinate D-ribonucleotide (nicotinate mononucleotide, NaMN) which may be considered as the start compound of this cycle [PMID 11198422]. From there two different routes can be taken to produce nicotinate (vitamin B3), an important intermediate that gives rise to several secondary metabolites, e.g. trigonelline (trigonelline biosynthesis). An enzyme catalyzing a direct conversion of β-nicotinate D-ribonucleotide to nicotinate, EC 3.2.2.M4, has been partially purified from tobacco. However, the existence of that enzyme has not been proven. Another route that comprises several enzymatic steps, including the formation of the main intermediates nicotinate adenine dinucleotide (NaAD), NAD, nicotinamide mononucleotide (NMN) and nicotinamide, has been confirmed. The enzyme that catalyzes the final step of the formation of nicotinate from nicotinamide, EC 3.5.1.19, has been identified in several plants [PMID 13790768, 15837705]. The reverse conversion, from nicotinamide to β-nicotinamide D-ribonucleotide, which is catalyzed by EC 2.4.2.12, has not been detected in plants [PMID 15837705]. The final step, closing the cycle by converting nicotinate to β-nicotinate D-ribonucleotide (NaMN), is catalyzed by EC 6.3.4.21 [PMID 16658750]. This enzyme expresses a high affinity towards nicotinate. Unlike the enzyme from animals, the plant enzyme does not accept nicotinamide. The pathway displays two additional routes that can be taken (1) from β-nicotinamide D-ribonucleotide to nicotinamide and (2) from nicotinate to β-nicotinate D-ribonucleotide, that proceed via a nucleotide riboside intermediate. The nucleoside ribosides, as well as some of the associated enzyme activities, have been found in plants [PMID 16714307, 15837705, 6295388], but the enzymes remain to be further characterized.

Steps:
1. nicotinate + 5-phospho-α-D-ribose 1-pyrophosphate + ATP + H2O => β-nicotinate D-ribonucleotide + pyrophosphate + ADP + phosphate (EC 6.3.4.21; NICOTINATEPRIBOSYLTRANS-RXN)
   enzyme: nicotinate phosphoribosyltransferase, encoded by Os04g0429800, Os03g0837300
   follows step 11, 2
2. β-nicotinate D-ribonucleotide + H2O => D-ribofuranose 5-phosphate + nicotinate + H+ (EC 3.2.2; RXN-8444)
   no enzyme is linked to this step in the database
   follows step 4
3. H+ + nicotinate + D-ribulose 1-phosphate => β-D-ribosylnicotinate + phosphate (EC 2.4.2; RXN-8442)
   no enzyme is linked to this step in the database
   follows step 11
4. β-D-ribosylnicotinate + ATP => H+ + β-nicotinate D-ribonucleotide + ADP (EC 2.7.1.173; RXN-8443)
   no enzyme is linked to this step in the database
5. β-nicotinate D-ribonucleotide + ATP + H+ => nicotinate adenine dinucleotide + pyrophosphate (EC 2.7.7.18; NICONUCADENYLYLTRAN-RXN)
   enzyme: nicotinate-nucleotide adenylyltransferase, encoded by Os02g0814900, Os09g0347900
   follows step 1
6. ATP + nicotinate adenine dinucleotide + L-glutamine + H2O => H+ + L-glutamate + AMP + pyrophosphate + NAD+ (EC 6.3.5.1; NAD-SYNTH-GLN-RXN)
   enzyme: NAD(+) synthase (glutamine-hydrolyzing), encoded by Os07g0167100
7. β-nicotinamide D-ribonucleotide + H2O => 1-(β-D ribofuranosyl)nicotinamide + phosphate (EC 3.1.3.5; RXN-5841)
   no enzyme is linked to this step in the database
   follows step 8
8. NAD+ + H2O => AMP + β-nicotinamide D-ribonucleotide + 2 H+ (EC 3.6.1.22; NADPYROPHOSPHAT-RXN)
   enzyme: NAD(+) diphosphatase, encoded by Os04g0547900, Os08g0375900, Os06g0255400, Os02g0734300, Os06g0141166, Os08g0376200, Os05g0209400, Os06g0634300
   follows step 6
9. β-nicotinamide D-ribonucleotide + H2O => D-ribofuranose 5-phosphate + nicotinamide + H+ (EC 3.2.2.14, 3.2.2.6; NMNNUCLEOSID-RXN)
   no enzyme is linked to this step in the database
10. 1-(β-D ribofuranosyl)nicotinamide + H2O => D-ribofuranose + nicotinamide + H+ (EC 3.2.2.3; RXN-8441)
   no enzyme is linked to this step in the database
   follows step 7
11. nicotinamide + H2O => ammonium + nicotinate (EC 3.5.1.19; NICOTINAMID-RXN)
   enzyme: nicotinamidase, encoded by Os03g0643522, Os02g0606800, Os04g0525800
   follows step 9

Genes (16): Os04g0429800, Os03g0837300, Os02g0814900, Os09g0347900, Os07g0167100, Os04g0547900, Os08g0375900, Os06g0255400, Os02g0734300, Os06g0141166, Os08g0376200, Os05g0209400, Os06g0634300, Os03g0643522, Os02g0606800, Os04g0525800
